Organism: Kocuria palustris PEL. Proteins placed by automatic annotation (unreviewed entries).

Other members. Genes: C884_01777 (M2YFB3)

Pathway: acetoin degradation (ketone degradation) in Kocuria palustris PEL.
